Organism: Psychromicrobium lacuslunae. Proteins placed by automatic annotation (unreviewed entries).

Member: ribonucleoside-diphosphate reductase (EC 1.17.4.1). Genes: UM93_05435 (A0A0D4BYA6), UM93_05440 (A0A0D4C3B7)
  a 2'-deoxyribonucleoside 5'-diphosphate + [thioredoxin]-disulfide + H2O = a ribonucleoside 5'-diphosphate + [thioredoxin]-dithiol [RHEA:23252]

Pathway: DNA replication (genetic information processing) in Psychromicrobium lacuslunae.
